Protein lipoylation via exogenous pathway in Aspergillus indologenus CBS 114.80

Class: Protein modification. Proteins placed by automatic annotation (unreviewed entries).

Other members. Genes: BP00DRAFT_422420 (A0A2V5IM29)
